Carbohydrate-active enzymes of one genome, by CAZy family (locus or protein name [GenBank protein]).
Glycoside Hydrolases (GH) in 3 proteins; GlycosylTransferases (GT) in 23 proteins; Carbohydrate Esterases (CE) in 1 proteins; Carbohydrate-Binding Modules (CBM) in 1 proteins

GH23
  HPOKI828_03290 [AHN43311.1]
GH23+CBM50
  HPOKI828_00090 [AHN42752.1]
GH33
  HPOKI828_02955 [AHN43254.1]
GT2
  HPOKI828_00590 [AHN42831.1]
GT4
  HPOKI828_05100 [AHN43617.1]
GT8
  HPOKI828_00870 [AHN42882.1]
  HPOKI828_07060 [AHN43958.1]
  HPOKI828_01115 [AHN42928.1]
  HPOKI828_05495 [AHN43685.1]
  HPOKI828_05500 [AHN43686.1]
GT9
  HPOKI828_06490 [AHN43858.1]
  HPOKI828_05970 [AHN43769.1]
  HPOKI828_01505 [AHN42997.1]
  HPOKI828_02380 [AHN43158.1]
GT10
  HPOKI828_03320 [AHN43317.1]
  HPOKI828_05335 (fragment) [AHN43658.1]
GT19
  HPOKI828_04410 [AHN43515.1]
GT25
  HPOKI828_03155 [AHN43289.1]
  HPOKI828_04205 [AHN43477.1]
  HPOKI828_04085 [AHN43456.1]
GT28
  HPOKI828_05755 [AHN43733.1]
GT30
  HPOKI828_04865 [AHN43591.1]
GT51
  HPOKI828_03050 [AHN43270.1]
GT119
  HPOKI828_00145 [AHN42763.1]
GT121
  HPOKI828_02135 [AHN43114.1]
GTnc
  HPOKI828_01745 (fragment) [AHN43045.1]
CE11
  HPOKI828_02075 [AHN43103.1]

This is Helicobacter pylori oki828.